CTP biosynthesis via salvage pathway in Paenilisteria weihenstephanensis

Class: Pyrimidine metabolism. Proteins placed by automatic annotation (unreviewed entries).

Sub-pathway: CTP from cytidine
Step 1 of 3: uridine/cytidine kinase (EC 2.7.1.48). Genes: udk (UE46_09235, A0A1S7FUT5)
  cytidine + ATP = CMP + ADP + H(+) [RHEA:24674]
  uridine + ATP = UMP + ADP + H(+) [RHEA:16825]
